One subsystem of Pgriseofulvum (Penicillium-GEMs), a genome-scale metabolic model of Penicillium griseofulvum: 3 reactions and 1 gene.
The model file names no subsystems; reactions are grouped by the subsystem or pathway that their identifiers have in BiGG, VMH, KEGG or MetaCyc, so a group may be only a fragment of its pathway.

1. no name ENZRXN-25033
   anhydrotetracycline + NADPH + oxygen + H+ => NADP+ + H2O + 12-dehydrotetracycline  (CCO-CYTOSOL)
   Genes: KXG46180.1

2. no name ENZRXN-25036
   NADPH + 12-dehydrotetracycline + oxygen + H+ => 5a,11a-dehydrooxytetracycline + NADP+ + H2O  (CCO-CYTOSOL)
   Genes: KXG46180.1

3. no name ENZRXN-25029
   oxygen + H+ + 4-hydroxy-6-methylpretetramide + NADPH => 4-dedimethylamino-4-oxo-anhydrotetracycline + H2O + NADP+  (CCO-CYTOSOL)
   Genes: KXG46180.1

Subsystem: superpathway of tetracycline and oxytetracycline biosynthesis